EMBL GEMs Oceaniovalibus guishaninsula JLT2003: Cell Envelope Biosynthesis
Organism: Oceaniovalibus guishaninsula JLT2003
110 reactions and 41 genes.
The model file names no subsystems; reactions are grouped by the subsystem or pathway that their identifiers have in BiGG, VMH, KEGG or MetaCyc, so a group may be only a fragment of its pathway.

- Acetoacetyl-ACP + H+ + Nicotinamide adenine dinucleotide phosphate - reduced <=> (3R)-3-Hydroxyacyl-[acyl-carrier protein] + Nicotinamide adenine dinucleotide phosphate in the cytosol. 3-oxoacyl-[acyl-carrier-protein] reductase (n-C4:0) (EC 1.1.1.100), encoded by WP_007426955.1 or WP_007427092.1 or WP_040610429.1 or WP_040611009.1.
- (3R)-3-Hydroxyacyl-[acyl-carrier protein] => But-2-enoyl-[acyl-carrier protein] + H2O in the cytosol. 3-hydroxyacyl-[acyl-carrier-protein] dehydratase (n-C4:0) (EC 4.2.1.58), encoded by WP_007425606.1 or WP_007427495.1.
- But-2-enoyl-[acyl-carrier protein] + H+ + Nicotinamide adenine dinucleotide - reduced => Butyryl-ACP (n-C4:0ACP) + Nicotinamide adenine dinucleotide in the cytosol. Enoyl-[acyl-carrier-protein] reductase (NADH) (n-C4:0) (EC 2.3.1.-), encoded by WP_040610837.1.
- Butyryl-ACP (n-C4:0ACP) + H+ + Malonyl-[acyl-carrier protein] => 3-Oxohexanoyl-[acyl-carrier protein] + Acyl carrier protein + CO2 in the cytosol. 3-oxoacyl-[acyl-carrier-protein] synthase (n-C6:0) (EC 2.3.1.86), encoded by WP_007425604.1 or WP_007425799.1 or WP_040610968.1 or WP_040610976.1.
- 3-Oxohexanoyl-[acyl-carrier protein] + H+ + Nicotinamide adenine dinucleotide phosphate - reduced <=> (R)-3-Hydroxyhexanoyl-[acyl-carrier protein] + Nicotinamide adenine dinucleotide phosphate in the cytosol. 3-oxoacyl-[acyl-carrier-protein] reductase (n-C6:0) (EC 2.3.1.86), encoded by WP_007426955.1 or WP_007427092.1 or WP_040610429.1 or WP_040611009.1.
- (R)-3-Hydroxyhexanoyl-[acyl-carrier protein] => H2O + Trans-Hex-2-enoyl-[acyl-carrier protein] in the cytosol. 3-hydroxyacyl-[acyl-carrier-protein] dehydratase (n-C6:0) (EC 4.2.1.59), encoded by WP_007425606.1 or WP_007427495.1.
- H+ + Nicotinamide adenine dinucleotide - reduced + Trans-Hex-2-enoyl-[acyl-carrier protein] => Hexanoyl-ACP (n-C6:0ACP) + Nicotinamide adenine dinucleotide in the cytosol. Enoyl-[acyl-carrier-protein] reductase (NADH) (n-C6:0) (EC 2.3.1.-), encoded by WP_040610837.1.
- H+ + Hexanoyl-ACP (n-C6:0ACP) + Malonyl-[acyl-carrier protein] => 3-Oxooctanoyl-[acyl-carrier protein] + Acyl carrier protein + CO2 in the cytosol. 3-oxoacyl-[acyl-carrier-protein] synthase (n-C8:0) (EC 2.3.1.86), encoded by WP_007425604.1 or WP_007425799.1 or WP_040610968.1 or WP_040610976.1.
- 3-Oxooctanoyl-[acyl-carrier protein] + H+ + Nicotinamide adenine dinucleotide phosphate - reduced <=> (R)-3-Hydroxyoctanoyl-[acyl-carrier protein] + Nicotinamide adenine dinucleotide phosphate in the cytosol. 3-oxoacyl-[acyl-carrier-protein] reductase (n-C8:0) (EC 2.3.1.86), encoded by WP_007426955.1 or WP_007427092.1 or WP_040610429.1 or WP_040611009.1.
- (R)-3-Hydroxyoctanoyl-[acyl-carrier protein] => H2O + Trans-Oct-2-enoyl-[acyl-carrier protein] in the cytosol. 3-hydroxyacyl-[acyl-carrier-protein] dehydratase (n-C8:0) (EC 4.2.1.59), encoded by WP_007425606.1 or WP_007427495.1.
- H+ + Nicotinamide adenine dinucleotide - reduced + Trans-Oct-2-enoyl-[acyl-carrier protein] => Nicotinamide adenine dinucleotide + Octanoyl-ACP (n-C8:0ACP) in the cytosol. Enoyl-[acyl-carrier-protein] reductase (NADH) (n-C8:0) (EC 2.3.1.-), encoded by WP_040610837.1.
- H+ + Malonyl-[acyl-carrier protein] + Octanoyl-ACP (n-C8:0ACP) => 3-Oxodecanoyl-[acyl-carrier protein] + Acyl carrier protein + CO2 in the cytosol. 3-oxoacyl-[acyl-carrier-protein] synthase (n-C10:0) (EC 2.3.1.86), encoded by WP_007425604.1 or WP_007425799.1 or WP_040610968.1 or WP_040610976.1.
- 3-Oxodecanoyl-[acyl-carrier protein] + H+ + Nicotinamide adenine dinucleotide phosphate - reduced <=> (R)-3-Hydroxydecanoyl-[acyl-carrier protein] + Nicotinamide adenine dinucleotide phosphate in the cytosol. 3-oxoacyl-[acyl-carrier-protein] reductase (n-C10:0) (EC 2.3.1.86), encoded by WP_007426955.1 or WP_007427092.1 or WP_040610429.1 or WP_040611009.1.
- (R)-3-Hydroxydecanoyl-[acyl-carrier protein] => H2O + Trans-Dec-2-enoyl-[acyl-carrier protein] in the cytosol. 3-hydroxyacyl-[acyl-carrier-protein] dehydratase (n-C10:0) (EC 4.2.1.59), encoded by WP_007425606.1 or WP_007427495.1.
- H+ + Nicotinamide adenine dinucleotide - reduced + Trans-Dec-2-enoyl-[acyl-carrier protein] => Decanoyl-ACP (n-C10:0ACP) + Nicotinamide adenine dinucleotide in the cytosol. Enoyl-[acyl-carrier-protein] reductase (NADH) (n-C10:0) (EC 2.3.1.-), encoded by WP_040610837.1.
- Decanoyl-ACP (n-C10:0ACP) + H+ + Malonyl-[acyl-carrier protein] => 3-Oxododecanoyl-[acyl-carrier protein] + Acyl carrier protein + CO2 in the cytosol. 3-oxoacyl-[acyl-carrier-protein] synthase (n-C12:0) (EC 2.3.1.86), encoded by WP_007425604.1 or WP_007425799.1 or WP_040610968.1 or WP_040610976.1.
- 3-Oxododecanoyl-[acyl-carrier protein] + H+ + Nicotinamide adenine dinucleotide phosphate - reduced <=> (R)-3-Hydroxydodecanoyl-[acyl-carrier protein] + Nicotinamide adenine dinucleotide phosphate in the cytosol. 3-oxoacyl-[acyl-carrier-protein] reductase (n-C12:0) (EC 2.3.1.86), encoded by WP_007426955.1 or WP_007427092.1 or WP_040610429.1 or WP_040611009.1.
- (R)-3-Hydroxydodecanoyl-[acyl-carrier protein] => H2O + Trans-Dodec-2-enoyl-[acyl-carrier protein] in the cytosol. 3-hydroxyacyl-[acyl-carrier-protein] dehydratase (n-C12:0) (EC 4.2.1.59), encoded by WP_007425606.1 or WP_007427495.1.
- H+ + Nicotinamide adenine dinucleotide - reduced + Trans-Dodec-2-enoyl-[acyl-carrier protein] => Dodecanoyl-ACP (n-C12:0ACP) + Nicotinamide adenine dinucleotide in the cytosol. Enoyl-[acyl-carrier-protein] reductase (NADH) (n-C12:0) (EC 2.3.1.-), encoded by WP_040610837.1.
- Dodecanoyl-ACP (n-C12:0ACP) + H+ + Malonyl-[acyl-carrier protein] => 3-Oxotetradecanoyl-[acyl-carrier protein] + Acyl carrier protein + CO2 in the cytosol. 3-oxoacyl-[acyl-carrier-protein] synthase (n-C14:0) (EC 2.3.1.86), encoded by WP_007425604.1 or WP_007425799.1 or WP_040610968.1 or WP_040610976.1.
- 3-Oxotetradecanoyl-[acyl-carrier protein] + H+ + Nicotinamide adenine dinucleotide phosphate - reduced <=> (R)-3-Hydroxytetradecanoyl-[acyl-carrier protein] + Nicotinamide adenine dinucleotide phosphate in the cytosol. 3-oxoacyl-[acyl-carrier-protein] reductase (n-C14:0) (EC 2.3.1.86), encoded by WP_007426955.1 or WP_007427092.1 or WP_040610429.1 or WP_040611009.1.
- (R)-3-Hydroxytetradecanoyl-[acyl-carrier protein] => H2O + Trans-Tetradec-2-enoyl-[acyl-carrier protein] in the cytosol. 3-hydroxyacyl-[acyl-carrier-protein] dehydratase (n-C14:0) (EC 4.2.1.59), encoded by WP_007425606.1 or WP_007427495.1.
- H+ + Nicotinamide adenine dinucleotide - reduced + Trans-Tetradec-2-enoyl-[acyl-carrier protein] => Myristoyl-ACP (n-C14:0ACP) + Nicotinamide adenine dinucleotide in the cytosol. Enoyl-[acyl-carrier-protein] reductase (NADH) (n-C14:0) (EC 2.3.1.-), encoded by WP_040610837.1.
- H+ + Malonyl-[acyl-carrier protein] + Myristoyl-ACP (n-C14:0ACP) => 3-Oxohexadecanoyl-[acyl-carrier protein] + Acyl carrier protein + CO2 in the cytosol. 3-oxoacyl-[acyl-carrier-protein] synthase (n-C16:0) (EC 2.3.1.86), encoded by WP_007425604.1 or WP_007425799.1 or WP_040610968.1 or WP_040610976.1.
- 3-Oxohexadecanoyl-[acyl-carrier protein] + H+ + Nicotinamide adenine dinucleotide phosphate - reduced <=> R-3-hydroxypalmitoyl-[acyl-carrier protein] + Nicotinamide adenine dinucleotide phosphate in the cytosol. 3-oxoacyl-[acyl-carrier-protein] reductase (n-C16:0) (EC 2.3.1.86), encoded by WP_007426955.1 or WP_007427092.1 or WP_040610429.1 or WP_040611009.1.
- R-3-hydroxypalmitoyl-[acyl-carrier protein] => H2O + Trans-Hexadec-2-enoyl-[acyl-carrier protein] in the cytosol. 3-hydroxyacyl-[acyl-carrier-protein] dehydratase (n-C16:0) (EC 4.2.1.59), encoded by WP_007425606.1 or WP_007427495.1.
- H+ + Nicotinamide adenine dinucleotide - reduced + Trans-Hexadec-2-enoyl-[acyl-carrier protein] => Nicotinamide adenine dinucleotide + Palmitoyl-ACP (n-C16:0ACP) in the cytosol. Enoyl-[acyl-carrier-protein] reductase (NADH) (n-C16:0) (EC 1.3.1.9), encoded by WP_040610837.1.
- H+ + Malonyl-[acyl-carrier protein] + Palmitoyl-ACP (n-C16:0ACP) => 3-Oxooctadecanoyl-[acyl-carrier protein] + Acyl carrier protein + CO2 in the cytosol. 3-oxoacyl-[acyl-carrier-protein] synthase (n-C18:0) (EC 2.3.1.41), encoded by WP_007425604.1 or WP_007425799.1 or WP_040610968.1 or WP_040610976.1.
- 3-Oxooctadecanoyl-[acyl-carrier protein] + H+ + Nicotinamide adenine dinucleotide phosphate - reduced <=> (R)-3-Hydroxyoctadecanoyl-[acyl-carrier protein] + Nicotinamide adenine dinucleotide phosphate in the cytosol. 3-oxoacyl-[acyl-carrier-protein] reductase (n-C18:0) (EC 1.1.1.100), encoded by WP_007426955.1 or WP_007427092.1 or WP_040610429.1 or WP_040611009.1.
- (R)-3-Hydroxyoctadecanoyl-[acyl-carrier protein] => H2O + Trans-octadec-2-enoyl-[acyl-carrier protein] in the cytosol. 3-hydroxyacyl-[acyl-carrier-protein] dehydratase (n-C18:0) (EC 4.2.1.61), encoded by WP_007425606.1 or WP_007427495.1.
- H+ + Nicotinamide adenine dinucleotide - reduced + Trans-octadec-2-enoyl-[acyl-carrier protein] => Nicotinamide adenine dinucleotide + Octadecanoyl-ACP (n-C18:0ACP) in the cytosol. Enoyl-[acyl-carrier-protein] reductase (NADH) (n-C18:0) (EC 1.3.1.9), encoded by WP_040610837.1.
- H+ + Nicotinamide adenine dinucleotide phosphate - reduced + Trans-octadec-2-enoyl-[acyl-carrier protein] => Nicotinamide adenine dinucleotide phosphate + Octadecanoyl-ACP (n-C18:0ACP) in the cytosol. Enoyl-[acyl-carrier-protein] reductase (NADPH) (n-C18:0) (EC 1.3.1.10), encoded by WP_007425603.1 or WP_040610837.1.
- Acyl carrier protein + ATP + Tetradecenoate (n-C14:1) => AMP + Diphosphate + Cis-tetradec-7-enoyl-[acyl-carrier protein] (n-C14:1) in the cytosol. Acyl-[acyl-carrier-protein] synthetase  (n-C14:1) (EC 6.2.1.20), no gene assigned.
- H+ + Malonyl-[acyl-carrier protein] + Cis-tetradec-7-enoyl-[acyl-carrier protein] (n-C14:1) => 3-oxo-cis-palm-9-eoyl-[acyl-carrier protein] + Acyl carrier protein + CO2 in the cytosol. 3-oxoacyl-[acyl-carrier-protein] synthase (n-C16:1) (EC 2.3.1.41), encoded by WP_007425604.1 or WP_007425799.1 or WP_040610968.1 or WP_040610976.1.
- 3-oxo-cis-palm-9-eoyl-[acyl-carrier protein] + H+ + Nicotinamide adenine dinucleotide phosphate - reduced => (R)-3-hydroxy-cis-palm-9-eoyl-[acyl-carrier protein] + Nicotinamide adenine dinucleotide phosphate in the cytosol. 3-oxoacyl-[acyl-carrier-protein] reductase (n-C16:1) (EC 1.1.1.100), encoded by WP_007426955.1 or WP_007427092.1 or WP_040610429.1 or WP_040611009.1.
- (R)-3-hydroxy-cis-palm-9-eoyl-[acyl-carrier protein] => H2O + Trans-3-cis-9-palmitoleoyl-[acyl-carrier protein] in the cytosol. 3-hydroxyacyl-[acyl-carrier-protein] dehydratase (n-C16:1) (EC 4.2.1.61), encoded by WP_007425606.1 or WP_007427495.1.
- H+ + Nicotinamide adenine dinucleotide - reduced + Trans-3-cis-9-palmitoleoyl-[acyl-carrier protein] => Cis-hexadec-9-enoyl-[acyl-carrier protein] (n-C16:1) + Nicotinamide adenine dinucleotide in the cytosol. Enoyl-[acyl-carrier-protein] reductase (NADH) (n-C16:1) (EC 1.3.1.9), encoded by WP_040610837.1.
- H+ + Cis-hexadec-9-enoyl-[acyl-carrier protein] (n-C16:1) + Malonyl-[acyl-carrier protein] => 3-oxo-cis-vacc-11-enoyl-[acyl-carrier protein] + Acyl carrier protein + CO2 in the cytosol. 3-oxoacyl-[acyl-carrier-protein] synthase (n-C18:1) (EC 2.3.1.179), encoded by WP_007425604.1 or WP_007425799.1 or WP_040610968.1 or WP_040610976.1.
- 3-oxo-cis-vacc-11-enoyl-[acyl-carrier protein] + H+ + Nicotinamide adenine dinucleotide phosphate - reduced => (R)-3-hydroxy-cis-vacc-11-enoyl-[acyl-carrier protein] + Nicotinamide adenine dinucleotide phosphate in the cytosol. 3-oxoacyl-[acyl-carrier-protein] reductase (n-C18:1) (EC 1.1.1.100), encoded by WP_007426955.1 or WP_007427092.1 or WP_040610429.1 or WP_040611009.1.
- (R)-3-hydroxy-cis-vacc-11-enoyl-[acyl-carrier protein] => H2O + Trans-3-cis-11-vacceoyl-[acyl-carrier protein] in the cytosol. 3-hydroxyacyl-[acyl-carrier-protein] dehydratase (n-C18:1) (EC 4.2.1.61), encoded by WP_007425606.1 or WP_007427495.1.
- H+ + Nicotinamide adenine dinucleotide - reduced + Trans-3-cis-11-vacceoyl-[acyl-carrier protein] => Nicotinamide adenine dinucleotide + Cis-octadec-11-enoyl-[acyl-carrier protein] (n-C18:1) in the cytosol. Enoyl-[acyl-carrier-protein] reductase (NADH) (n-C18:1) (EC 1.3.1.9), encoded by WP_040610837.1.
- H+ + Nicotinamide adenine dinucleotide phosphate - reduced + Trans-3-cis-11-vacceoyl-[acyl-carrier protein] => Nicotinamide adenine dinucleotide phosphate + Cis-octadec-11-enoyl-[acyl-carrier protein] (n-C18:1) in the cytosol. Enoyl-[acyl-carrier-protein] reductase (NADPH) (n-C18:1) (EC 1.3.1.10), encoded by WP_007425603.1 or WP_040610837.1.
- Acyl carrier protein + ATP + Hexadecanoate (n-C16:0) => AMP + Palmitoyl-ACP (n-C16:0ACP) + Diphosphate in the cytosol. Acyl-[acyl-carrier-protein] synthetase  (n-C16:0) (EC 6.2.1.20), no gene assigned.
- Acyl carrier protein + ATP + Octadecanoate (n-C18:0) => AMP + Octadecanoyl-ACP (n-C18:0ACP) + Diphosphate in the cytosol. Acyl-[acyl-carrier-protein] synthetase  (n-C18:0) (EC 6.2.1.20), no gene assigned.
- H+ + Nicotinamide adenine dinucleotide phosphate - reduced + Trans-3-cis-9-palmitoleoyl-[acyl-carrier protein] => Cis-hexadec-9-enoyl-[acyl-carrier protein] (n-C16:1) + Nicotinamide adenine dinucleotide phosphate in the cytosol. Enoyl-[acyl-carrier-protein] reductase (NADPH) (n-C16:1) (EC 1.3.1.10), encoded by WP_007425603.1 or WP_040610837.1.
- H+ + Nicotinamide adenine dinucleotide phosphate - reduced + Trans-Hexadec-2-enoyl-[acyl-carrier protein] => Nicotinamide adenine dinucleotide phosphate + Palmitoyl-ACP (n-C16:0ACP) in the cytosol. Enoyl-[acyl-carrier-protein] reductase (NADPH) (n-C16:0) (EC 1.3.1.10), encoded by WP_007425603.1 or WP_040610837.1.
- H+ + Nicotinamide adenine dinucleotide phosphate - reduced + Trans-Tetradec-2-enoyl-[acyl-carrier protein] => Myristoyl-ACP (n-C14:0ACP) + Nicotinamide adenine dinucleotide phosphate in the cytosol. Enoyl-[acyl-carrier-protein] reductase (NADPH) (n-C14:0) (EC 2.3.1.86), encoded by WP_007425603.1 or WP_040610837.1.
- H+ + Nicotinamide adenine dinucleotide phosphate - reduced + Trans-Dodec-2-enoyl-[acyl-carrier protein] => Dodecanoyl-ACP (n-C12:0ACP) + Nicotinamide adenine dinucleotide phosphate in the cytosol. Enoyl-[acyl-carrier-protein] reductase (NADPH) (n-C12:0) (EC 2.3.1.86), encoded by WP_007425603.1 or WP_040610837.1.
- H+ + Nicotinamide adenine dinucleotide phosphate - reduced + Trans-Dec-2-enoyl-[acyl-carrier protein] => Decanoyl-ACP (n-C10:0ACP) + Nicotinamide adenine dinucleotide phosphate in the cytosol. Enoyl-[acyl-carrier-protein] reductase (NADPH) (n-C10:0) (EC 2.3.1.86), encoded by WP_007425603.1 or WP_040610837.1.
- Trans-Dec-2-enoyl-[acyl-carrier protein] <=> Cis-dec-3-enoyl-[acyl-carrier protein] (n-C10:1) in the cytosol. Trans-2-decenoyl-ACP isomerase, encoded by WP_007425606.1 or WP_007427495.1.
- Cis-dec-3-enoyl-[acyl-carrier protein] (n-C10:1) + H+ + Malonyl-[acyl-carrier protein] => 3-oxo-cis-dodec-5-enoyl-[acyl-carrier protein] + Acyl carrier protein + CO2 in the cytosol. 3-oxoacyl-[acyl-carrier-protein] synthase (n-C12:1) (EC 2.3.1.41), encoded by WP_007425604.1 or WP_007425799.1 or WP_040610968.1 or WP_040610976.1.
- 3-oxo-cis-dodec-5-enoyl-[acyl-carrier protein] + H+ + Nicotinamide adenine dinucleotide phosphate - reduced => (R)-3-hydroxy-cis-dodec-5-enoyl-[acyl-carrier protein] + Nicotinamide adenine dinucleotide phosphate in the cytosol. 3-oxoacyl-[acyl-carrier-protein] reductase (n-C12:1) (EC 1.1.1.100), encoded by WP_007426955.1 or WP_007427092.1 or WP_040610429.1 or WP_040611009.1.
- (R)-3-hydroxy-cis-dodec-5-enoyl-[acyl-carrier protein] => H2O + Trans-3-cis-5-dodecenoyl-[acyl-carrier protein] in the cytosol. 3-hydroxyacyl-[acyl-carrier-protein] dehydratase (n-C12:1) (EC 4.2.1.61), encoded by WP_007425606.1 or WP_007427495.1.
- H+ + Nicotinamide adenine dinucleotide - reduced + Trans-3-cis-5-dodecenoyl-[acyl-carrier protein] => Cis-dodec-5-enoyl-[acyl-carrier protein] (n-C12:1) + Nicotinamide adenine dinucleotide in the cytosol. Enoyl-[acyl-carrier-protein] reductase (NADH) (n-C12:1) (EC 1.3.1.9), encoded by WP_040610837.1.
- Cis-dodec-5-enoyl-[acyl-carrier protein] (n-C12:1) + H+ + Malonyl-[acyl-carrier protein] => 3-oxo-cis-myristol-7-eoyl-[acyl-carrier protein] + Acyl carrier protein + CO2 in the cytosol. 3-oxoacyl-[acyl-carrier-protein] synthase (n-C14:1) (EC 2.3.1.41), encoded by WP_007425604.1 or WP_007425799.1 or WP_040610968.1 or WP_040610976.1.
- 3-oxo-cis-myristol-7-eoyl-[acyl-carrier protein] + H+ + Nicotinamide adenine dinucleotide phosphate - reduced => (R)-3-hydroxy-cis-myristol-7-eoyl-[acyl-carrier protein] + Nicotinamide adenine dinucleotide phosphate in the cytosol. 3-oxoacyl-[acyl-carrier-protein] reductase (n-C14:1) (EC 1.1.1.100), encoded by WP_007426955.1 or WP_007427092.1 or WP_040610429.1 or WP_040611009.1.
- (R)-3-hydroxy-cis-myristol-7-eoyl-[acyl-carrier protein] => H2O + Trans-3-cis-7-myristoleoyl-[acyl-carrier protein] in the cytosol. 3-hydroxyacyl-[acyl-carrier-protein] dehydratase (n-C14:1) (EC 4.2.1.61), encoded by WP_007425606.1 or WP_007427495.1.
- H+ + Nicotinamide adenine dinucleotide - reduced + Trans-3-cis-7-myristoleoyl-[acyl-carrier protein] => Nicotinamide adenine dinucleotide + Cis-tetradec-7-enoyl-[acyl-carrier protein] (n-C14:1) in the cytosol. Enoyl-[acyl-carrier-protein] reductase (NADH) (n-C14:1) (EC 1.3.1.9), encoded by WP_040610837.1.
- H+ + Nicotinamide adenine dinucleotide phosphate - reduced + Trans-3-cis-7-myristoleoyl-[acyl-carrier protein] => Nicotinamide adenine dinucleotide phosphate + Cis-tetradec-7-enoyl-[acyl-carrier protein] (n-C14:1) in the cytosol. Enoyl-[acyl-carrier-protein] reductase (NADPH) (n-C14:1) (EC 1.3.1.10), encoded by WP_007425603.1 or WP_040610837.1.
- H+ + Nicotinamide adenine dinucleotide phosphate - reduced + Trans-3-cis-5-dodecenoyl-[acyl-carrier protein] => Cis-dodec-5-enoyl-[acyl-carrier protein] (n-C12:1) + Nicotinamide adenine dinucleotide phosphate in the cytosol. Enoyl-[acyl-carrier-protein] reductase (NADPH) (n-C12:1) (EC 1.3.1.10), encoded by WP_007425603.1 or WP_040610837.1.
- H+ + Nicotinamide adenine dinucleotide phosphate - reduced + Trans-Oct-2-enoyl-[acyl-carrier protein] => Nicotinamide adenine dinucleotide phosphate + Octanoyl-ACP (n-C8:0ACP) in the cytosol. Enoyl-[acyl-carrier-protein] reductase (NADPH) (n-C8:0) (EC 2.3.1.86), encoded by WP_007425603.1 or WP_040610837.1.
- H+ + Nicotinamide adenine dinucleotide phosphate - reduced + Trans-Hex-2-enoyl-[acyl-carrier protein] => Hexanoyl-ACP (n-C6:0ACP) + Nicotinamide adenine dinucleotide phosphate in the cytosol. Enoyl-[acyl-carrier-protein] reductase (NADPH) (n-C6:0) (EC 2.3.1.86), encoded by WP_007425603.1 or WP_040610837.1.
- But-2-enoyl-[acyl-carrier protein] + H+ + Nicotinamide adenine dinucleotide phosphate - reduced => Butyryl-ACP (n-C4:0ACP) + Nicotinamide adenine dinucleotide phosphate in the cytosol. Enoyl-[acyl-carrier-protein] reductase (NADPH) (n-C4:0) (EC 2.3.1.86), encoded by WP_007425603.1 or WP_040610837.1.
- 2 D-Alanine + ATP <=> ADP + D-Alanyl-D-alanine + H+ + Phosphate in the cytosol. D-alanine-D-alanine ligase (reversible) (EC 6.3.2.4), no gene assigned.
- D-Alanyl-D-alanine + ATP + UDP-N-acetylmuramoyl-L-alanyl-D-gamma-glutamyl-meso-2,6-diaminopimelate => ADP + H+ + Phosphate + UDP-N-acetylmuramoyl-L-alanyl-D-glutamyl-meso-2,6-diaminopimeloyl-D-alanyl-D-alanine in the cytosol. UDP-N-acetylmuramoyl-L-alanyl-D-glutamyl-meso-2,6-diaminopimeloyl-D-alanyl-D-alanine synthetase (EC 6.3.2.10), encoded by WP_007425579.1.
- Undecaprenyl phosphate + UDP-N-acetylmuramoyl-L-alanyl-D-glutamyl-meso-2,6-diaminopimeloyl-D-alanyl-D-alanine => Undecaprenyl-diphospho-N-acetylmuramoyl-L-alanyl-D-glutamyl-meso-2,6-diaminopimeloyl-D-alanyl-D-alanine + UMP in the cytosol. Phospho-N-acetylmuramoyl-pentapeptide-transferase (meso-2,6-diaminopimelate) (EC 2.7.8.13), no gene assigned.
- UDP-N-acetyl-D-glucosamine + Undecaprenyl-diphospho-N-acetylmuramoyl-L-alanyl-D-glutamyl-meso-2,6-diaminopimeloyl-D-alanyl-D-alanine => H+ + Undecaprenyl-diphospho-N-acetylmuramoyl-(N-acetylglucosamine)-L-ala-D-glu-meso-2,6-diaminopimeloyl-D-ala-D-ala + UDP in the cytosol. UDP-N-acetylglucosamine-N-acetylmuramyl-(pentapeptide)pyrophosphoryl-undecaprenol N-acetylglucosamine transferase (EC 2.4.1.227), encoded by WP_007425586.1.
- ATP [cytosol] + Coenzyme A [cytosol] + Decanoate (n-C10:0) [periplasm] + H+ [periplasm] => AMP [cytosol] + Decanoyl-CoA (n-C10:0CoA) [cytosol] + H+ [cytosol] + Diphosphate [cytosol]. Fatty-acid-CoA ligase (decanoate transport via vectoral Co-A coupling), encoded by WP_007426634.1 or WP_007427980.1 or WP_040611085.1 or WP_052026152.1.
- ATP [cytosol] + Coenzyme A [cytosol] + Dodecanoate (n-C12:0) [periplasm] + H+ [periplasm] => AMP [cytosol] + Dodecanoyl-CoA (n-C12:0CoA) [cytosol] + H+ [cytosol] + Diphosphate [cytosol]. Fatty-acid-CoA ligase (dodecanoate transport via vectoral Co-A coupling), encoded by WP_007426634.1 or WP_007427980.1 or WP_040611085.1 or WP_052026152.1.
- ATP [cytosol] + Coenzyme A [cytosol] + H+ [periplasm] + Tetradecanoate (n-C14:0) [periplasm] => AMP [cytosol] + H+ [cytosol] + Diphosphate [cytosol] + Tetradecanoyl-CoA (n-C14:0CoA) [cytosol]. Fatty-acid-CoA ligase (tetradecanoate transport via vectoral Co-A coupling), encoded by WP_007426634.1 or WP_007427980.1 or WP_040611085.1 or WP_052026152.1.
- ATP [cytosol] + Coenzyme A [cytosol] + H+ [periplasm] + Tetradecenoate (n-C14:1) [periplasm] => AMP [cytosol] + H+ [cytosol] + Diphosphate [cytosol] + Tetradecenoyl-CoA (n-C14:1CoA) [cytosol]. Fatty-acid-CoA ligase (tetradecenoate transport via vectoral Co-A coupling), encoded by WP_007426634.1 or WP_007427980.1 or WP_040611085.1.
- H2O + Tetradecenoyl-CoA (n-C14:1CoA) => Coenzyme A + H+ + Tetradecenoate (n-C14:1) in the cytosol. Fatty-acid-CoA thioesterase (tetradecenoate), no gene assigned.
- ATP [cytosol] + Coenzyme A [cytosol] + H+ [periplasm] + Hexadecanoate (n-C16:0) [periplasm] => AMP [cytosol] + H+ [cytosol] + Palmitoyl-CoA (n-C16:0CoA) [cytosol] + Diphosphate [cytosol]. Fatty-acid-CoA ligase (hexadecanoate transport via vectoral Co-A coupling), encoded by WP_007426634.1 or WP_007427980.1 or WP_040611085.1 or WP_052026152.1.
- H2O + Palmitoyl-CoA (n-C16:0CoA) => Coenzyme A + H+ + Hexadecanoate (n-C16:0) in the cytosol. Fatty-acid-CoA thioesterase (hexadecanoate) (EC 3.1.2.22), no gene assigned.
- ATP [cytosol] + Coenzyme A [cytosol] + H+ [periplasm] + Hexadecenoate (n-C16:1) [periplasm] => AMP [cytosol] + H+ [cytosol] + Hexadecenoyl-CoA (n-C16:1CoA) [cytosol] + Diphosphate [cytosol]. Fatty-acid-CoA ligase (hexadecenoate transport via vectoral Co-A coupling), encoded by WP_007426634.1 or WP_007427980.1 or WP_040611085.1.
- H2O + Hexadecenoyl-CoA (n-C16:1CoA) => Coenzyme A + H+ + Hexadecenoate (n-C16:1) in the cytosol. Fatty-acid-CoA thioesterase (hexadecenoate), no gene assigned.
- ATP [cytosol] + Coenzyme A [cytosol] + H+ [periplasm] + Octadecanoate (n-C18:0) [periplasm] => AMP [cytosol] + H+ [cytosol] + Diphosphate [cytosol] + Stearoyl-CoA (n-C18:0CoA) [cytosol]. Fatty-acid-CoA ligase (octadecanoate transport via vectoral Co-A coupling), encoded by WP_007426634.1 or WP_007427980.1 or WP_040611085.1.
- ATP [cytosol] + Coenzyme A [cytosol] + H+ [periplasm] + Octadecenoate (n-C18:1) [periplasm] => AMP [cytosol] + H+ [cytosol] + Octadecenoyl-CoA (n-C18:1CoA) [cytosol] + Diphosphate [cytosol]. Fatty-acid-CoA ligase (octadecenoate transport via vectoral Co-A coupling), encoded by WP_007426634.1 or WP_007427980.1 or WP_040611085.1.
- ATP [cytosol] + Coenzyme A [cytosol] + H+ [periplasm] + Hexanoate (n-C6:0) [periplasm] => AMP [cytosol] + H+ [cytosol] + Hexanoyl-CoA (n-C6:0CoA) [cytosol] + Diphosphate [cytosol]. Fatty-acid-CoA ligase (hexanoate transport via vectoral Co-A coupling), encoded by WP_007426634.1 or WP_007427980.1 or WP_040611085.1 or WP_052026152.1.
- ATP [cytosol] + Coenzyme A [cytosol] + H+ [periplasm] + Octanoate (n-C8:0) [periplasm] => AMP [cytosol] + H+ [cytosol] + Octanoyl-CoA (n-C8:0CoA) [cytosol] + Diphosphate [cytosol]. Fatty-acid-CoA ligase (octanoate transport via vectoral Co-A coupling), encoded by WP_007426634.1 or WP_007427980.1 or WP_040611085.1 or WP_052026152.1.
- H2O + Octanoyl-CoA (n-C8:0CoA) => Coenzyme A + H+ + Octanoate (n-C8:0) in the cytosol. Fatty-acid-CoA thioesterase (octanoate), no gene assigned.
- Acetyl-CoA + D-Glucosamine 1-phosphate => N-Acetyl-D-glucosamine 1-phosphate + Coenzyme A + H+ in the cytosol. Glucosamine-1-phosphate N-acetyltransferase (EC 2.3.1.157), encoded by WP_007426717.1.
- N-Acetyl-D-glucosamine 1-phosphate + H+ + UTP => Diphosphate + UDP-N-acetyl-D-glucosamine in the cytosol. UDP-N-acetylglucosamine diphosphorylase (EC 2.7.7.23), encoded by WP_007426717.1.
- UDP-N-acetyl-D-glucosamine + Undecaprenyl phosphate => UMP + Undecaprenyl diphospho N-acetyl-glucosamine in the cytosol. UDP-N-acetylglucosamine:undecaprenylphosphate N-acetylglucosamine -1-phosphate transferase, no gene assigned.
- Phosphoenolpyruvate + UDP-N-acetyl-D-glucosamine => Phosphate + UDP-N-acetyl-3-O-(1-carboxyvinyl)-D-glucosamine in the cytosol. UDP-N-acetylglucosamine 1-carboxyvinyltransferase (EC 2.5.1.7), encoded by WP_007426161.1.
- H+ + Nicotinamide adenine dinucleotide phosphate - reduced + UDP-N-acetyl-3-O-(1-carboxyvinyl)-D-glucosamine => Nicotinamide adenine dinucleotide phosphate + UDP-N-acetylmuramate in the cytosol. UDP-N-acetylenolpyruvoylglucosamine reductase (EC 1.3.1.98), encoded by WP_007425589.1.
- L-Alanine + ATP + UDP-N-acetylmuramate => ADP + H+ + Phosphate + UDP-N-acetylmuramoyl-L-alanine in the cytosol. UDP-N-acetylmuramoyl-L-alanine synthetase (EC 6.3.2.8), encoded by WP_040610385.1.
- ATP + D-Glutamate + UDP-N-acetylmuramoyl-L-alanine => ADP + H+ + Phosphate + UDP-N-acetylmuramoyl-L-alanyl-D-glutamate in the cytosol. UDP-N-acetylmuramoyl-L-alanyl-D-glutamate synthetase (EC 6.3.2.9), encoded by WP_007425582.1.
- Meso-2,6-Diaminoheptanedioate + ATP + UDP-N-acetylmuramoyl-L-alanyl-D-glutamate => ADP + H+ + Phosphate + UDP-N-acetylmuramoyl-L-alanyl-D-gamma-glutamyl-meso-2,6-diaminopimelate in the cytosol. UDP-N-acetylmuramoyl-L-alanyl-D-glutamyl-meso-2,6-diaminopimelate synthetase (EC 6.3.2.13), encoded by WP_007425578.1.
- DTTP + D-Glucose 1-phosphate + H+ => DTDPglucose + Diphosphate in the cytosol. Glucose-1-phosphate thymidylyltransferase (EC 2.7.7.24), encoded by WP_007427780.1.
- DTDPglucose => DTDP-4-dehydro-6-deoxy-D-glucose + H2O in the cytosol. DTDPglucose 4,6-dehydratase (EC 4.2.1.46), encoded by WP_007427135.1 or WP_007427782.1.
- DTDP-4-dehydro-6-deoxy-D-glucose => DTDP-4-dehydro-6-deoxy-L-mannose in the cytosol. DTDP-4-dehydrorhamnose 3,5-epimerase (EC 5.1.3.13), encoded by WP_007426505.1.
- DTDP-4-dehydro-6-deoxy-L-mannose + H+ + Nicotinamide adenine dinucleotide phosphate - reduced => DTDP-L-rhamnose + Nicotinamide adenine dinucleotide phosphate in the cytosol. DTDP-4-dehydrorhamnose reductase (EC 1.1.1.133), encoded by WP_007427781.1.
- D-Glucose 1-phosphate + H+ + UTP => Diphosphate + UDPglucose in the cytosol. UTP-glucose-1-phosphate uridylyltransferase (irreversible) (EC 2.7.7.9), encoded by WP_007427684.1.
- H2O + 2 Nicotinamide adenine dinucleotide + UDPglucose => 3 H+ + 2 Nicotinamide adenine dinucleotide - reduced + UDP-D-glucuronate in the cytosol. UDPglucose 6-dehydrogenase (EC 1.1.1.22), encoded by WP_007426507.1.
- D-Fructose 6-phosphate + L-Glutamine => D-Glucosamine 6-phosphate + L-Glutamate in the cytosol. Glutamine-fructose-6-phosphate transaminase (EC 2.6.1.16), encoded by WP_007426718.1.
- D-Glucosamine 1-phosphate <=> D-Glucosamine 6-phosphate in the cytosol. Phosphoglucosamine mutase (EC 5.4.2.10), encoded by WP_007426291.1.
- D-Glutamate <=> L-Glutamate in the cytosol. Glutamate racemase (EC 5.1.1.3), encoded by WP_007427576.1.
- H2O + Two disacharide linked murein units, pentapeptide crosslinked tetrapeptide (A2pm->D-ala) (middle of chain) => D-Alanine + Two disacharide linked murein units, tetrapeptide corsslinked tetrapeptide (A2pm->D-ala) (middle of chain) in the extracellular space. Murein D,D-carboxypeptidase (murein5px4p) (periplasm) (EC 3.4.16.4), encoded by WP_007426463.1.
- H2O + Three disacharide linked murein units (pentapeptide crosslinked tetrapeptide (A2pm->D-ala) tetrapeptide corsslinked tetrapeptide (A2pm->D-ala)) (middle of chain) => D-Alanine + Three disacharide linked murein units (tetrapeptide crosslinked tetrapeptide (A2pm->D-ala) & tetrapeptide corsslinked tetrapeptide (A2pm->D-ala)) (middle of chain) in the extracellular space. Murein D,D-carboxypeptidase (murein5px4px4p) (periplasm) (EC 3.4.16.4), encoded by WP_007426463.1.
- H2O + Two linked disacharide pentapeptide murein units (uncrosslinked, middle of chain) => D-Alanine + Two linked disacharide pentapeptide and tetrapeptide murein units (uncrosslinked, middle of chain) in the extracellular space. Murein D,D-carboxypeptidase (murein5p5p) (periplasm) (EC 3.4.16.4), encoded by WP_007426463.1.
- H2O + Two linked disacharide pentapeptide and tetrapeptide murein units (uncrosslinked, middle of chain) => D-Alanine + Two linked disacharide tetrapeptide murein units (uncrosslinked, middle of chain) in the extracellular space. Murein D,D-carboxypeptidase (murein5p4p) (periplasm) (EC 3.4.16.4), encoded by WP_007426463.1.
- H2O + Two linked disacharide pentapeptide and tripeptide murein units (uncrosslinked, middle of chain) => D-Alanine + Two linked disacharide tetrapeptide and tripeptide murein units (uncrosslinked, middle of chain) in the extracellular space. Murein D,D-carboxypeptidase (murein5p3p) (periplasm) (EC 3.4.16.4), encoded by WP_007426463.1.
- H2O + 1D-myo-Inositol 1-phosphate => Myo-Inositol + Phosphate in the cytosol. Myo-inositol 1-phosphatase (EC 3.1.3.25), encoded by WP_007426099.1 or WP_007427056.1 or WP_007427157.1.
- H2O + Undecaprenyl diphosphate => H+ + Phosphate + Undecaprenyl phosphate in the cytosol. Undecaprenyl-diphosphatase, encoded by WP_007426559.1.
- H2O + Undecaprenyl diphosphate => H+ + Phosphate + Undecaprenyl phosphate in the extracellular space. Undecaprenyl-diphosphatase (periplasm), encoded by WP_007426559.1.
- H2O + Undecaprenyl diphosphate => H+ + Phosphate + Undecaprenyl phosphate in the periplasm. Undecaprenyl-diphosphatase (periplasm), encoded by WP_007426559.1.
- UDPgalactose => UDP-D-galacto-1,4-furanose in the cytosol. UDPgalactopyranose mutase (EC 5.4.99.9), encoded by WP_007426514.1.
- GDP-D-mannose + H2O => GMP + 2 H+ + D-Mannose 1-phosphate in the cytosol. GDP-mannose phyrophosphatase (EC 3.6.1.21), no gene assigned.
- GDP + H+ + D-Mannose 1-phosphate => GDP-D-mannose + Phosphate in the cytosol. Mannose-1-phosphate guanylyltransferase (GDP) (EC 2.7.7.22), encoded by WP_007426494.1.

Genes: WP_007425606.1, WP_007427495.1, WP_007426955.1, WP_007427092.1, WP_040610429.1, WP_040611009.1, WP_007425604.1, WP_007425799.1, WP_040610968.1, WP_040610976.1, WP_040610837.1, WP_007425603.1, WP_007426634.1, WP_007427980.1, WP_040611085.1, WP_052026152.1, WP_007426717.1, WP_007427780.1, WP_007427684.1, WP_007426718.1, WP_007427576.1, WP_007426494.1, WP_007426463.1, WP_007426099.1, WP_007427056.1, WP_007427157.1, WP_007426291.1, WP_007426505.1, WP_007427781.1, WP_007427135.1, WP_007427782.1, WP_007425578.1, WP_007426161.1, WP_007425586.1, WP_007425582.1, WP_040610385.1, WP_007425589.1, WP_007426559.1, WP_007426514.1, WP_007426507.1, WP_007425579.1